CMP-3-deoxy-D-manno-octulosonate biosynthesis in Allochromatium warmingii

Class: Nucleotide-sugar biosynthesis. Proteins placed by automatic annotation (unreviewed entries).

Sub-pathway: CMP-3-deoxy-D-manno-octulosonate from 3-deoxy-D-manno-octulosonate and CTP
Step 1 of 1: 3-deoxy-manno-octulosonate cytidylyltransferase (EC 2.7.7.38). Genes: kdsB (SAMN05421644_11848, A0A1H3FGI0)
  3-deoxy-alpha-D-manno-oct-2-ulosonate + CTP = CMP-3-deoxy-beta-D-manno-octulosonate + diphosphate [RHEA:23448]
